Gluconeogenesis in Coprinopsis cinerea okayama7#130

Class: Carbohydrate biosynthesis. Proteins placed by automatic annotation (unreviewed entries).

Member: phosphoenolpyruvate carboxykinase (ATP) (EC 4.1.1.49). Genes: CC1G_02063 (A8N6G0)
  oxaloacetate + ATP = phosphoenolpyruvate + ADP + CO2 [RHEA:18617]
Member: pyruvate carboxylase (EC 6.4.1.1). Genes: CC1G_05664 (A8N9T7)
  hydrogencarbonate + pyruvate + ATP = oxaloacetate + ADP + phosphate + H(+) [RHEA:20844]
